Organism: Enterococcus rotai. Proteins placed by automatic annotation (unreviewed entries).

Member: ribonucleoside-diphosphate reductase (EC 1.17.4.1). Genes: ATZ35_01500 (A0A0U2XAJ9), ATZ35_01495 (A0A0U2XCL5)
  a 2'-deoxyribonucleoside 5'-diphosphate + [thioredoxin]-disulfide + H2O = a ribonucleoside 5'-diphosphate + [thioredoxin]-dithiol [RHEA:23252]

Pathway: DNA replication (genetic information processing) in Enterococcus rotai.
